Organism: Hippocampus comes. Proteins placed by automatic annotation (unreviewed entries).

Sub-pathway: S-adenosylmethioninamine from S-adenosyl-L-methionine
Step 1 of 1: adenosylmethionine decarboxylase (EC 4.1.1.50). Genes: ENSHCOG00000007201.1 (A0A3Q2XN98)
  S-adenosyl-L-methionine + H(+) = S-adenosyl 3-(methylsulfanyl)propylamine + CO2 [RHEA:15981]

Pathway: S-adenosylmethioninamine biosynthesis (amine and polyamine biosynthesis) in Hippocampus comes.
